One subsystem of Path2Models BMID000000141055, a genome-scale metabolic model of Glycine max: 27 reactions and 69 genes.
The model assigns no subsystems; reactions are grouped by the KEGG pathway of their KEGG reaction, so a group may be only a fragment of its pathway. Arrows are two-way because the pipeline did not curate directions.

- alpha-D-glucose 6-phosphate(2-) <=> alpha-D-glucose 1-phosphate(2-) in the intracellular. alpha-D-Glucose 1-phosphate 1,6-phosphomutase (EC 5.4.2.10, 5.4.2.2, 5.4.2.5, 5.4.2.6, 5.4.2.8), encoded by LOC100778321 or LOC100780166 or LOC100802730 or LOC100802789.
- H(+) + diphosphate(3-) + UDP-D-glucose(2-) <=> H(+) + UTP (3-) + alpha-D-glucose 1-phosphate(2-) in the intracellular. UTP:alpha-D-glucose-1-phosphate uridylyltransferase (EC 2.7.7.9), encoded by LOC100785576 or LOC100790112.
- alpha-D-galactose 1-phosphate(2-) + UDP-D-glucose(2-) <=> alpha-D-glucose 1-phosphate(2-) + UDP-alpha-D-galactose in the intracellular. UDP-glucose:alpha-D-galactose-1-phosphate uridylyltransferase (EC 2.7.7.12), encoded by LOC100777342.
- UDP-D-glucose(2-) <=> UDP-alpha-D-galactose in the intracellular. UDP-glucose 4-epimerase (EC 5.1.3.2), encoded by LOC100781806 or LOC100792137 or LOC100803483 or LOC100809394 or LOC100818509.
- H(+) + diphosphate(3-) + UDP-alpha-D-galactose <=> H(+) + UTP (3-) + alpha-D-galactose 1-phosphate(2-) in the intracellular. UTP:alpha-D-galactose-1-phosphate uridylyltransferase (EC 2.7.7.10), encoded by LOC100777342.
- H(+) + alpha-D-galactose 1-phosphate(2-) + ADP <=> ATP + D-galactopyranose in the intracellular. ATP:D-galactose 1-phosphotransferase (EC 2.7.1.6), encoded by LOC100795881 or LOC100796793 or LOC100803230.
- raffinose + D-galactopyranose <=> stachyose + H2O in the intracellular. R03634 (EC 3.2.1.22), encoded by LOC100784072 or LOC100797088 or LOC100804260 or LOC100804290 or LOC100812330 or LOC100815682 or LOC547845.
- stachyose + H2O <=> beta-D-fructofuranose + manninotriose in the intracellular. Stachyose fructohydrolase (EC 3.2.1.26), encoded by LOC100776791 or LOC100777339 or LOC100777418 or LOC100777487 or LOC100788844 or LOC100790364 or LOC100798772 or LOC100799487 or LOC100806220 or LOC100806753 or LOC100806932 or LOC100810938 or LOC100814788 or CWINV.
- melibiose + D-galactopyranose <=> manninotriose + H2O in the intracellular. R05549 (EC 3.2.1.22), encoded by LOC100784072 or LOC100797088 or LOC100804260 or LOC100804290 or LOC100812330 or LOC100815682 or LOC547845.
- sucrose + H2O <=> beta-D-fructofuranose + D-glucopyranose in the intracellular. sucrose glucohydrolase (EC 3.2.1.10, 3.2.1.20, 3.2.1.26, 3.2.1.48), encoded by LOC100777498 or LOC100802518 or LOC100809690.
- H2O + raffinose <=> melibiose + beta-D-fructofuranose in the intracellular. Raffinose fructohydrolase (EC 3.2.1.26), encoded by LOC100776791 or LOC100777339 or LOC100777418 or LOC100777487 or LOC100788844 or LOC100790364 or LOC100798772 or LOC100799487 or LOC100806220 or LOC100806753 or LOC100806932 or LOC100810938 or LOC100814788 or CWINV.
- melibiose + H2O <=> D-glucopyranose + D-galactopyranose in the intracellular. melibiose galactohydrolase (EC 3.2.1.20, 3.2.1.22), encoded by LOC100784072 or LOC100797088 or LOC100804260 or LOC100804290 or LOC100812330 or LOC100815682 or LOC547845.
- H2O + raffinose <=> sucrose + D-galactopyranose in the intracellular. Raffinose galactohydrolase (EC 3.2.1.22), encoded by LOC100784072 or LOC100797088 or LOC100804260 or LOC100804290 or LOC100812330 or LOC100815682 or LOC547845.
- H2O + 3-beta-D-galactosyl-sn-glycerol <=> alditol + D-galactopyranose in the intracellular. Galactosylglycerol galactohydrolase (EC 3.2.1.22), encoded by LOC100784072 or LOC100797088 or LOC100804260 or LOC100804290 or LOC100812330 or LOC100815682 or LOC547845.
- H2O + Epimelibiose <=> D-mannopyranose + D-galactopyranose in the intracellular. Epimelibiose galactohydrolase (EC 3.2.1.22), encoded by LOC100784072 or LOC100797088 or LOC100804260 or LOC100804290 or LOC100812330 or LOC100815682 or LOC547845.
- H2O + 1-O-β-D-glucopyranosyl-D-mannitol <=> D-glucitol + D-galactopyranose in the intracellular. Melibiitol galactohydrolase (EC 3.2.1.22), encoded by LOC100784072 or LOC100797088 or LOC100804260 or LOC100804290 or LOC100812330 or LOC100815682 or LOC547845.
- H2O + alpha-D-galactosyl-(1->3)-1D-myo-inositol <=> myo-inositol + D-galactopyranose in the intracellular. 3-O-alpha-D-Galactosyl-1D-myo-inositol galactohydrolase (EC 3.2.1.22), encoded by LOC100784072 or LOC100797088 or LOC100804260 or LOC100804290 or LOC100812330 or LOC100815682 or LOC547845.
- H2O + lactose <=> D-galactopyranose + alpha-D-glucose in the intracellular. Lactose galactohydrolase (EC 3.2.1.108, 3.2.1.23), encoded by LOC100777287 or LOC100783905.
- H(+) + alpha-D-glucose 6-phosphate(2-) + ADP <=> ATP + alpha-D-glucose in the intracellular. ATP:alpha-D-glucose 6-phosphotransferase (EC 2.7.1.1, 2.7.1.2), encoded by LOC100776994 or LOC100783175 or LOC100783775 or LOC100786100 or LOC100786385 or LOC100790064 or LOC100796995 or LOC100808324 or LOC100813589 or LOC100817266 or LOC100819464.
- H2O + alpha-D-glucose 6-phosphate(2-) <=> phosphate + alpha-D-glucose in the intracellular. alpha-D-Glucose 6-phosphate phosphohydrolase (EC 3.1.3.9), encoded by LOC100776994 or LOC100783175 or LOC100783775 or LOC100786100 or LOC100786385 or LOC100790064 or LOC100796995 or LOC100808324 or LOC100813589 or LOC100817266 or LOC100819464.
- H2O + galactan <=> galactan + D-galactopyranose in the intracellular. Galactan galactohydrolase (EC 3.2.1.23), encoded by LOC100777287.
- raffinose + alpha-D-galactosyl-(1->3)-1D-myo-inositol <=> myo-inositol + stachyose in the intracellular. 1-alpha-D-Galactosyl-myo-inositol:raffinose galactosyltransferase (EC 2.4.1.67), encoded by STS.
- myo-inositol + raffinose <=> sucrose + alpha-D-galactosyl-(1->3)-1D-myo-inositol in the intracellular. 1-alpha-D-Galactosyl-myo-inositol:sucrose 6-alpha-D-galactosyltransferase (EC 2.4.1.82), encoded by LOC100782723 or LOC100785506 or LOC100785582 or LOC100800308 or LOC100801010 or LOC100807861.
- 2 H(+) + D-tagatose 1,6-bisphosphate + UDP <=> UTP (3-) + D-tagatofuranose 6-phosphate(2-) in the intracellular. UTP:D-Tagatose 6-phosphate 1-phosphotransferase (EC 2.7.1.11), encoded by LOC100780164 or LOC100793844 or LOC100793883 or LOC100794539 or LOC100795344 or LOC100798766 or LOC100803139 or LOC100807957 or LOC100818755 or LOC100820495.
- H(+) + D-tagatose 1,6-bisphosphate + ADP <=> ATP + D-tagatofuranose 6-phosphate(2-) in the intracellular. ATP:D-tagatose-6-phosphate 1-phosphotransferase (EC 2.7.1.11, 2.7.1.144, 2.7.1.145, 2.7.1.56), encoded by LOC100780164 or LOC100793844 or LOC100793883 or LOC100794539 or LOC100795344 or LOC100798766 or LOC100803139 or LOC100807957 or LOC100818755 or LOC100820495.
- 2 H(+) + D-tagatose 1,6-bisphosphate + CDP <=> CTP(3-) + D-tagatofuranose 6-phosphate(2-) in the intracellular. CTP:D-Tagatose 6-phosphate 1-phosphotransferase (EC 2.7.1.11), encoded by LOC100780164 or LOC100793844 or LOC100793883 or LOC100794539 or LOC100795344 or LOC100798766 or LOC100803139 or LOC100807957 or LOC100818755 or LOC100820495.
- 2 H(+) + D-tagatose 1,6-bisphosphate + IDP <=> ITP(3-) + D-tagatofuranose 6-phosphate(2-) in the intracellular. ITP:D-Tagatose 6-phosphate 1-phosphotransferase (EC 2.7.1.11), encoded by LOC100780164 or LOC100793844 or LOC100793883 or LOC100794539 or LOC100795344 or LOC100798766 or LOC100803139 or LOC100807957 or LOC100818755 or LOC100820495.

Subsystem: Galactose metabolism